Glycolysis / Gluconeogenesis - Oncorhynchus keta (chum salmon)
KEGG pathway oke00010
Organism: Oncorhynchus keta (chum salmon) (Eukaryotes > Animals > Fishes > other Teleostei)
Derived from the reference map by orthology, which does not show that the pathway is active here.
Class: Metabolism > Carbohydrate metabolism

Glycolysis is the process of converting glucose into pyruvate and generating small amounts of ATP (energy) and NADH (reducing power). It is a central pathway that produces important precursor metabolites: six-carbon compounds of glucose-6P and fructose-6P and three-carbon compounds of glycerone-P, glyceraldehyde-3P, glycerate-3P, phosphoenolpyruvate, and pyruvate. Acetyl-CoA, another important precursor metabolite, is produced by oxidative decarboxylation of pyruvate. When the enzyme genes of this pathway are examined in completely sequenced genomes, the reaction steps of three-carbon compounds from glycerone-P to pyruvate form a conserved core module, which is found in almost all organisms and which sometimes contains operon structures in bacterial genomes. Gluconeogenesis is a synthesis pathway of glucose from noncarbohydrate precursors. It is essentially a reversal of glycolysis with minor variations of alternative paths.

## Glycolysis (Embden-Meyerhof pathway), glucose => pyruvate (module M00001, complete in this genome)
1. alpha-D-Glucose => alpha-D-Glucose 6-phosphate. ATP + alpha-D-Glucose <=> ADP + alpha-D-Glucose 6-phosphate (R01786, EC 2.7.1.1, 2.7.1.2). Catalysed by hexokinase: 118393388, 118402739, 118364879, hk1 (118398136), hkdc1 (118398146), 118389288, 118391125; glucokinase: 118393457, 118373264. Alternatively: alpha-D-Glucose + ADP <=> alpha-D-Glucose 6-phosphate + AMP (R09085, EC 2.7.1.147). Catalysed by ADP-dependent glucokinase: adpgk (118396364), 118375282, 118368478.
2. alpha-D-Glucose 6-phosphate <=> D-Fructose 6-phosphate (R13199, EC 5.3.1.9). Catalysed by glucose-6-phosphate isomerase: 118360722, gpia (118395930), 118381004.
3. D-Fructose 6-phosphate => D-Fructose 1,6-bisphosphate. ATP + D-Fructose 6-phosphate <=> ADP + D-Fructose 1,6-bisphosphate (R00756, EC 2.7.1.11). Catalysed by 6-phosphofructokinase 1: 118360347, pfkpa (118361582), 118360419, 118388561, 118394602, pfkla (118376718), 118372466, 118402164.
4. D-Fructose 1,6-bisphosphate <=> Glycerone phosphate + D-Glyceraldehyde 3-phosphate (R01068, EC 4.1.2.13). Catalysed by fructose-bisphosphate aldolase, class I: aldocb (127928738), 118363383, 118363770, 118364174, 118397452, 118376231, 118357595, 118358944, aldoaa (118384272).
5. Glycerone phosphate <=> D-Glyceraldehyde 3-phosphate. D-Glyceraldehyde 3-phosphate <=> Glycerone phosphate (R01015, EC 5.3.1.1). Catalysed by triosephosphate isomerase (TIM): 118364250, 118398208, 118399285, 118367324.
6. D-Glyceraldehyde 3-phosphate <=> 3-Phospho-D-glyceroyl phosphate. D-Glyceraldehyde 3-phosphate + Orthophosphate + NAD+ <=> 3-Phospho-D-glyceroyl phosphate + NADH + H+ (R01061, EC 1.2.1.12). Catalysed by glyceraldehyde 3-phosphate dehydrogenase (phosphorylating): 118373944, 118398216, 118399275, 118399276, 118367903; glyceraldehyde-3-phosphate dehydrogenase (phosphorylating), spermatogenic: 118364599, 118367772.
7. 3-Phospho-D-glyceroyl phosphate <=> 3-Phospho-D-glycerate. ATP + 3-Phospho-D-glycerate <=> ADP + 3-Phospho-D-glyceroyl phosphate (R01512, EC 2.7.2.3). Catalysed by phosphoglycerate kinase: 118390042, 118391116.
8. 3-Phospho-D-glycerate <=> 2-Phospho-D-glycerate. 2-Phospho-D-glycerate <=> 3-Phospho-D-glycerate (R01518, EC 5.4.2.11). Catalysed by 2,3-bisphosphoglycerate-dependent phosphoglycerate mutase: 118385350, 118402790, 118387489, 118398688, 118376172; bisphosphoglycerate/phosphoglycerate mutase: 118371666, 118400884.
9. 2-Phospho-D-glycerate <=> Phosphoenolpyruvate. 2-Phospho-D-glycerate <=> Phosphoenolpyruvate + H2O (R00658, EC 4.2.1.11). Catalysed by enolase 1/2/3: 118379938, 118360649, eno3 (118375550), 118381366, 118367887, eno1b (118388766), 127906128, 118398209, 118399283; enolase 4: eno4 (118400556).
10. Phosphoenolpyruvate => Pyruvate. ATP + Pyruvate <=> ADP + Phosphoenolpyruvate (R00200, EC 2.7.1.40). Catalysed by pyruvate kinase: 118380777, 118393817, 118373242, 118373853, pkma (118359033).

## Gluconeogenesis, oxaloacetate => fructose-6P (module M00003, complete in this genome)
1. Oxaloacetate => Phosphoenolpyruvate. GTP + Oxaloacetate <=> GDP + Phosphoenolpyruvate + CO2 (R00431, EC 4.1.1.32). Catalysed by phosphoenolpyruvate carboxykinase (GTP): 118361202, 118371489, pck1 (118388919). Alternatively: ITP + Oxaloacetate <=> IDP + Phosphoenolpyruvate + CO2 (R00726, EC 4.1.1.32). Catalysed by phosphoenolpyruvate carboxykinase (GTP): 118361202, 118371489, pck1.
2. Phosphoenolpyruvate <=> 2-Phospho-D-glycerate. Reaction R00658 (118379938, 118360649, eno3, 118381366, 118367887, eno1b, 127906128, 118398209, 118399283, eno4), as in step 9 of module M00001.
3. 2-Phospho-D-glycerate <=> 3-Phospho-D-glycerate. Reaction R01518 (118385350, 118402790, 118387489, 118398688, 118376172, 118371666, 118400884), as in step 8 of module M00001.
4. 3-Phospho-D-glycerate <=> 3-Phospho-D-glyceroyl phosphate. Reaction R01512 (118390042, 118391116), as in step 7 of module M00001.
5. 3-Phospho-D-glyceroyl phosphate <=> D-Glyceraldehyde 3-phosphate. Reaction R01061 (118373944, 118398216, 118399275, 118399276, 118367903, 118364599, 118367772), as in step 6 of module M00001.
6. D-Glyceraldehyde 3-phosphate <=> Glycerone phosphate. Reaction R01015 (118364250, 118398208, 118399285, 118367324), as in step 5 of module M00001.
7. Glycerone phosphate + D-Glyceraldehyde 3-phosphate <=> D-Fructose 1,6-bisphosphate. Reaction R01068 (aldocb, 118363383, 118363770, 118364174, 118397452, 118376231, 118357595, 118358944, aldoaa), as in step 4 of module M00001.
8. D-Fructose 1,6-bisphosphate => D-Fructose 6-phosphate. D-Fructose 1,6-bisphosphate + H2O <=> D-Fructose 6-phosphate + Orthophosphate (R00762, EC 3.1.3.11). Catalysed by fructose-1,6-bisphosphatase I: fbp1a (118380689), 118387866, fbp2 (127907094), 118391506.

## Pyruvate oxidation, pyruvate => acetyl-CoA (module M00307, complete in this genome)
1. Pyruvate + Thiamin diphosphate => 2-(alpha-Hydroxyethyl)thiamine diphosphate. Pyruvate + Thiamin diphosphate <=> 2-(alpha-Hydroxyethyl)thiamine diphosphate + CO2 (R00014, EC 1.2.4.1). Catalysed by pyruvate dehydrogenase E1 component subunit alpha: 118385037, 118361709, 118390452, 118369785; pyruvate dehydrogenase E1 component subunit beta: 118389433, 118377129.
2. 2-(alpha-Hydroxyethyl)thiamine diphosphate + Enzyme N6-(lipoyl)lysine <=> [Dihydrolipoyllysine-residue acetyltransferase] S-acetyldihydrolipoyllysine + Thiamin diphosphate (R03270, EC 1.2.4.1). Catalysed by pyruvate dehydrogenase E1 component subunit alpha: 118385037, 118361709, 118390452, 118369785; pyruvate dehydrogenase E1 component subunit beta: 118389433, 118377129.
3. [Dihydrolipoyllysine-residue acetyltransferase] S-acetyldihydrolipoyllysine <=> Acetyl-CoA + Enzyme N6-(dihydrolipoyl)lysine. Acetyl-CoA + Enzyme N6-(dihydrolipoyl)lysine <=> CoA + [Dihydrolipoyllysine-residue acetyltransferase] S-acetyldihydrolipoyllysine (R02569, EC 2.3.1.12). Catalysed by pyruvate dehydrogenase E2 component (dihydrolipoyllysine-residue acetyltransferase): 118371843, 118389736.
Alternative to steps 1-3: Pyruvate => Acetyl-CoA. Pyruvate + CoA + NAD+ <=> Acetyl-CoA + CO2 + NADH + H+ (R00209, EC 1.2.1.104). Catalysed by pyruvate dehydrogenase E1 component subunit alpha: 118385037, 118361709, 118390452, 118369785; pyruvate dehydrogenase E1 component subunit beta: 118389433, 118377129; dihydrolipoyl dehydrogenase: 118396470, dldh (118359304); pyruvate dehydrogenase E2 component (dihydrolipoyllysine-residue acetyltransferase): 118371843, 118389736.
4. Enzyme N6-(dihydrolipoyl)lysine <=> Enzyme N6-(lipoyl)lysine. Enzyme N6-(dihydrolipoyl)lysine + NAD+ <=> Enzyme N6-(lipoyl)lysine + NADH + H+ (R07618, EC 1.8.1.4). Catalysed by dihydrolipoyl dehydrogenase: 118396470, dldh.

## Further reactions
alpha-D-Glucose <=> beta-D-Glucose (R01602, EC 5.1.3.3). Catalysed by aldose 1-epimerase: galm (118399217).
beta-D-Glucose => beta-D-Glucose 6-phosphate. ATP + beta-D-Glucose <=> ADP + beta-D-Glucose 6-phosphate (R01600, EC 2.7.1.1, 2.7.1.2). Catalysed by hexokinase: 118393388, 118402739, 118364879, hk1, hkdc1, 118389288, 118391125; glucokinase: 118393457, 118373264.
beta-D-Glucose <=> beta-D-Glucose 6-phosphate. beta-D-Glucose + ADP <=> beta-D-Glucose 6-phosphate + AMP (R09086, EC 2.7.1.147). Catalysed by ADP-dependent glucokinase: adpgk, 118375282, 118368478.
alpha-D-Glucose 6-phosphate => alpha-D-Glucose. alpha-D-Glucose 6-phosphate + H2O <=> alpha-D-Glucose + Orthophosphate (R01788, EC 3.1.3.9). Catalysed by glucose-6-phosphatase: g6pc3 (118402873), 118364748, 118357553, 118357554, 118367096, 118367220, 118384790.
alpha-D-Glucose 6-phosphate <=> beta-D-Glucose 6-phosphate (R02739, EC 5.3.1.9). Catalysed by glucose-6-phosphate isomerase: 118360722, gpia, 118381004.
alpha-D-Glucose 6-phosphate <=> beta-D-Fructose 6-phosphate (R02740, EC 5.3.1.9). Catalysed by glucose-6-phosphate isomerase: 118360722, gpia, 118381004.
3-Phospho-D-glyceroyl phosphate <=> 2,3-Bisphospho-D-glycerate (R01662, EC 5.4.2.4). Catalysed by bisphosphoglycerate/phosphoglycerate mutase: 118371666, 118400884.
2,3-Bisphospho-D-glycerate <=> 3-Phospho-D-glycerate. 2,3-Bisphospho-D-glycerate + Protein histidine <=> 3-Phospho-D-glycerate + Protein N(tau)-phospho-L-histidine (R01516, EC 5.4.2.11). Catalysed by bisphosphoglycerate/phosphoglycerate mutase: 118371666, 118400884.
2,3-Bisphospho-D-glycerate => 2-Phospho-D-glycerate. 2,3-Bisphospho-D-glycerate + H2O <=> 2-Phospho-D-glycerate + Orthophosphate (R09532, EC 3.1.3.80). Catalysed by multiple inositol-polyphosphate phosphatase / 2,3-bisphosphoglycerate 3-phosphatase: 118369718, 118357468, 118368431.
Acetate => Acetyl-CoA. ATP + Acetate + CoA <=> AMP + Diphosphate + Acetyl-CoA (R00235, EC 6.2.1.1). Catalysed by acetyl-CoA synthetase: acss1 (118369604), 118361299, 118364197, 118376219, 118380268, 118379786.
Acetaldehyde <=> Acetate. Acetaldehyde + NAD+ + H2O <=> Acetate + NADH + H+ (R00710, EC 1.2.1.3). Catalysed by aldehyde dehydrogenase (NAD+): 118372471, 118363315, aldh16a1 (118384126), aldh3a2b (118365915), 118381193, 118377601, 118377603, 118377516; aldehyde dehydrogenase family 9 member A1: aldh9a1a.1 (118393555), aldh9a1b (118401913); aldehyde dehydrogenase family 7 member A1: aldh7a1 (118387278).
Acetaldehyde <=> Acetate. Acetaldehyde + NADP+ + H2O <=> Acetate + NADPH + H+ (R00711, EC 1.2.1.5). Catalysed by aldehyde dehydrogenase (NAD(P)+): aldh3b4 (118392934), 127914554, 118384738.
(S)-Lactate <=> Pyruvate. (S)-Lactate + NAD+ <=> Pyruvate + NADH + H+ (R00703, EC 1.1.1.27). Catalysed by L-lactate dehydrogenase: 118395999, ldha (118396273), 118366155, 118392273, ldhbb (118400893), 118400941.
Ethanol <=> Acetaldehyde. Ethanol + NADP+ <=> Acetaldehyde + NADPH + H+ (R00746, EC 1.1.1.2). Catalysed by alcohol dehydrogenase (NADP+): 118393571, akr1a1a (118377434), 118358836.
Ethanol <=> Acetaldehyde. Ethanol + NAD+ <=> Acetaldehyde + NADH + H+ (R00754, EC 1.1.1.1). Catalysed by S-(hydroxymethyl)glutathione dehydrogenase / alcohol dehydrogenase: 118362627, 118379376.
D-Glucose 1-phosphate <=> alpha-D-Glucose 6-phosphate (R00959, EC 5.4.2.2). Catalysed by phosphoglucomutase: 118358860, 118401713, 118393744; phosphoglucomutase / phosphopentomutase: pgm2 (127917093).

## Compounds on the reference map, across all species
Pyruvate; Acetyl-CoA; D-Glucose; Acetate; Oxaloacetate; Thiamin diphosphate; Phosphoenolpyruvate; Acetaldehyde; D-Fructose 6-phosphate; D-Glucose 1-phosphate; Glycerone phosphate; D-Glyceraldehyde 3-phosphate; (S)-Lactate; 3-Phospho-D-glycerate; beta-D-Glucose; 3-Phospho-D-glyceroyl phosphate; alpha-D-Glucose; D-Fructose 1,6-bisphosphate; Ethanol; 2-Phospho-D-glycerate; alpha-D-Glucose 6-phosphate; 2,3-Bisphospho-D-glycerate; beta-D-Glucose 6-phosphate; Salicin; 2-(alpha-Hydroxyethyl)thiamine diphosphate; Arbutin; Arbutin 6-phosphate; Salicin 6-phosphate; Enzyme N6-(lipoyl)lysine; Enzyme N6-(dihydrolipoyl)lysine; [Dihydrolipoyllysine-residue acetyltransferase] S-acetyldihydrolipoyllysine

## Modules complete in this genome
Glycolysis, core module involving three-carbon compounds (M00002)
Gluconeogenesis, oxaloacetate => fructose-6P (M00003)
Glycolysis (Embden-Meyerhof pathway), glucose => pyruvate (M00001)
Pyruvate oxidation, pyruvate => acetyl-CoA (M00307)

## Related pathways
Citrate cycle (TCA cycle); Pentose phosphate pathway; Starch and sucrose metabolism; Pyruvate metabolism; Propanoate metabolism
